Exchange and demand reactions in Nocardia thailandica NBRC 100428
Subsystem of EMBL GEMs Nocardia thailandica NBRC 100428, a genome-scale metabolic model of Nocardia thailandica NBRC 100428. It holds 120 reactions.

Boundary reactions, extracellular space, both ways: D-Glucose; H2O; H+; L-Leucine; 3 Hydroxyphenylacetic acid; 4-Aminobenzoate; L-Alanine; Chloride; L-alanine-D-glutamate-meso-2,6-diaminoheptanedioate-D-alanine; L-Arabinose; L Arabinitol; 4-Aminobutanoate; Acetoacetate; Acetaldehyde; Acetate; Choline; Phosphate; Acetyl-cystine-bimane; Ammonium; Acetamide; D-Alanine; L-Glutamine; Glycine; L-Serine; L-Threonine; L-Arginine; Allantoin; Cys-Gly; Maltose; N-Acetyl-D-glucosamine(anhydrous)N-Acetylmuramic acid; D Arabinose; Fe3+; L-Lysine; Ornithine; Potassium; L-Proline; Cellobiose; Methanol; Alpha Methyl D glucoside; Beta Methylglucoside; Bimane; Butanesulfonate; Butanesulfonate; Butyrate (n-C4:0); Benzoate; Calcium; 1,5-Diaminopentane; Magnesium; Mn2+; Co2+; Zinc; CO2; L-Carnitine; Cu2+; O2; L-Glutamate; Cytidine; Diacetyl; Decanoate (n-C10:0); D-Lactate; Deoxyribose; D-Serine; Ethanolamine; Ethanesulfonate; Ethanesulfonate; Fe2+; Enterochelin; Formamide; Folate; D-Fructose; D-Galactose; D-Gluconate; D-Glucuronate; Beta-1,3/1,4-glucan (Barley, n=6, Glc beta1->3,4 Glc); Beta-1,3/1,4-glucan (Barley, n=4, Glc beta1->3,4 Glc); Glycerol 3-phosphate; D-Glyceraldehyde; Glycine betaine; Guanine; Hydrogen sulfide; 3-hydroxycinnamic acid; Hexanesulfonate; 4-Hydroxyphenylacetate; 3-(3-hydroxy-phenyl)propionate; Hypoxanthine; Taurine; L-Isoleucine; Myo-Inositol; Isethionic acid; Isethionate; Lactose; L-Lactate; Laminaribiose; Maltoheptaose; L-Methionine; Methanesulfonate; Nitrite; Nitric oxide; Undecaprenyl diphosphate galactose-rhamnose-mannose-abequose-acetyl; Octanoate (n-C8:0); Phenylacetic acid; Phthiocerol dimycocerosate A (Mtb); (R)-Pantothenate; Propionate (n-C3:0); Putrescine; Sulfate; L-Valine; Spermidine; D-Ribose; Salmochelin-S4; Sulfur; Sulfoacetate; Sulfoacetate; D-tartrate; Trehalose; Thiosulfate; Xanthine.
Boundary reactions, cytosol, leaves the system: 4-Hydroxy-benzyl alcohol; Heme O; Siroheme.